Pentose and glucuronate interconversion in Streptococcus equi subsp. zooepidemicus H70

Class: Carbohydrate metabolism. Proteins placed by automatic annotation (unreviewed entries).

Member: mannonate dehydratase (EC 4.2.1.8). Genes: uxuA (SZO_13110, C0MCL3)
  D-mannonate = 2-dehydro-3-deoxy-D-gluconate + H2O [RHEA:20097]
